EMBL GEMs Leptospira meyeri serovar Hardjo str Went 5: Glycerophospholipid metabolism
Organism: Leptospira meyeri serovar Hardjo str Went 5
131 reactions and 21 genes.
The model file names no subsystems; reactions are grouped by the subsystem or pathway that their identifiers have in BiGG, VMH, KEGG or MetaCyc, so a group may be only a fragment of its pathway.

1. Acyl-(acyl carrier protein):phosphate acyltransferase (C12:0) (ACPPAT120)
   Dodecanoyl-ACP (n-C12:0ACP) + H+ + Phosphate → Acyl carrier protein + Dodecanoly-phosphate (n-C12:0)  (cytosol)
   Genes: plsX

2. Acyl-phosphate:glycerol-3-phosphate acyltransferase (C12:0) (APG3PAT120)
   Dodecanoly-phosphate (n-C12:0) + Glycerol 3-phosphate → 1-dodecanoyl-sn-glycerol 3-phosphate + H+ + Phosphate  (cytosol)
   Genes: plsY

3. 1-tetradecanoyl-sn-glycerol 3-phosphate O-acyltransferase (n-C12:0) (AGPAT120), EC 2.3.1.51
   1-dodecanoyl-sn-glycerol 3-phosphate + Dodecanoyl-ACP (n-C12:0ACP) → Acyl carrier protein + 1,2-didodecanoyl-sn-glycerol 3-phosphate  (cytosol)
   Genes: WP_004787670.1

4. CDP-diacylglycerol synthetase (n-C12:0) (DASYN120), EC 2.7.7.41
   CTP + H+ + 1,2-didodecanoyl-sn-glycerol 3-phosphate → CDP-1,2-didodecanoylglycerol + Diphosphate  (cytosol)
   Genes: CLV96_RS18730

5. Phosphatidylglycerol synthase (n-C12:0) (PGSA120), EC 2.7.8.5
   CDP-1,2-didodecanoylglycerol + Glycerol 3-phosphate → CMP + H+ + Phosphatidylglycerophosphate (didodecanoyl, n-C12:0)  (cytosol)
   Genes: pgsA or CLV96_RS03240

6. Phosphatidylserine syntase (n-C12:0) (PSSA120), EC 2.7.8.8
   CDP-1,2-didodecanoylglycerol + L-Serine → CMP + H+ + Phosphatidylserine (didodecanoyl, n-C12:0)  (cytosol)
   Genes: CLV96_RS04485

7. Phosphatidylserine decarboxylase (n-C12:0) (PSD120), EC 4.1.1.65
   H+ + Phosphatidylserine (didodecanoyl, n-C12:0) → CO2 + Phosphatidylethanolamine (didodecanoyl, n-C12:0)  (cytosol)
   Genes: asd

8. Acylphosphatase (C12:0) (APH120)
   Dodecanoly-phosphate (n-C12:0) + H2O → Dodecanoate (n-C12:0) + 2 H+ + Phosphate  (cytosol)
   Genes: CLV96_RS11815

9. 2-acyl-glycerophospho-glycerol acyltransferase (n-C12:0) (2AGPGAT120)
   2-Acyl-sn-glycero-3-phosphoglycerol (n-C12:0) + ATP + Dodecanoate (n-C12:0) → AMP + Phosphatidylglycerol (didodecanoyl, n-C12:0) + Diphosphate  (cytosol)
   Genes: CLV96_RS14190

10. Acyl-(acyl carrier protein):phosphate acyltransferase (C14:0) (ACPPAT140)
   H+ + Myristoyl-ACP (n-C14:0ACP) + Phosphate → Acyl carrier protein + Tetradecanoyl-phosphate (n-C14:0)  (cytosol)
   Genes: plsX

11. Acyl-phosphate:glycerol-3-phosphate acyltransferase (C14:0) (APG3PAT140)
   Glycerol 3-phosphate + Tetradecanoyl-phosphate (n-C14:0) → 1-tetradecanoyl-sn-glycerol 3-phosphate + H+ + Phosphate  (cytosol)
   Genes: plsY

12. 1-tetradecanoyl-sn-glycerol 3-phosphate O-acyltransferase (n-C14:0) (AGPAT140), EC 2.3.1.51
   1-tetradecanoyl-sn-glycerol 3-phosphate + Myristoyl-ACP (n-C14:0ACP) → Acyl carrier protein + 1,2-ditetradecanoyl-sn-glycerol 3-phosphate  (cytosol)
   Genes: WP_004787670.1

13. CDP-diacylglycerol synthetase (n-C14:0) (DASYN140), EC 2.7.7.41
   CTP + H+ + 1,2-ditetradecanoyl-sn-glycerol 3-phosphate → CDP-1,2-ditetradecanoylglycerol + Diphosphate  (cytosol)
   Genes: CLV96_RS18730

14. Phosphatidylglycerol synthase (n-C14:0) (PGSA140)
   CDP-1,2-ditetradecanoylglycerol + Glycerol 3-phosphate → CMP + H+ + Phosphatidylglycerophosphate (ditetradecanoyl, n-C14:0)  (cytosol)
   Genes: pgsA or CLV96_RS03240

15. Phosphatidylserine syntase (n-C14:0) (PSSA140)
   CDP-1,2-ditetradecanoylglycerol + L-Serine → CMP + H+ + Phosphatidylserine (ditetradecanoyl, n-C14:0)  (cytosol)
   Genes: CLV96_RS04485

16. Phosphatidylserine decarboxylase (n-C14:0) (PSD140)
   H+ + Phosphatidylserine (ditetradecanoyl, n-C14:0) → CO2 + Phosphatidylethanolamine (ditetradecanoyl, n-C14:0)  (cytosol)
   Genes: asd

17. Acylphosphatase (C14:0) (APH140)
   H2O + Tetradecanoyl-phosphate (n-C14:0) → 2 H+ + Phosphate + Tetradecanoate (n-C14:0)  (cytosol)
   Genes: CLV96_RS11815

18. 2-acyl-glycerophospho-glycerol acyltransferase (n-C14:0) (2AGPGAT140)
   2-Acyl-sn-glycero-3-phosphoglycerol (n-C14:0) + ATP + Tetradecanoate (n-C14:0) → AMP + Phosphatidylglycerol (ditetradecanoyl, n-C14:0) + Diphosphate  (cytosol)
   Genes: CLV96_RS14190

19. Acyl-(acyl carrier protein):phosphate acyltransferase (C14:1) (ACPPAT141)
   H+ + Phosphate + Cis-tetradec-7-enoyl-[acyl-carrier protein] (n-C14:1) → Acyl carrier protein + Tetradecanoyl-phosphate (n-C14:1)  (cytosol)
   Genes: plsX

20. Acyl-phosphate:glycerol-3-phosphate acyltransferase (C14:1) (APG3PAT141)
   Glycerol 3-phosphate + Tetradecanoyl-phosphate (n-C14:1) → 1-tetradec-7-enoyl-sn-glycerol 3-phosphate + H+ + Phosphate  (cytosol)
   Genes: plsY

21. 1-tetradec-7-enoyl-sn-glycerol 3-phosphate O-acyltransferase (n-C14:1) (AGPAT141), EC 2.3.1.51
   1-tetradec-7-enoyl-sn-glycerol 3-phosphate + Cis-tetradec-7-enoyl-[acyl-carrier protein] (n-C14:1) → Acyl carrier protein + 1,2-ditetradec-7-enoyl-sn-glycerol 3-phosphate  (cytosol)

22. CDP-diacylglycerol synthetase (n-C14:1) (DASYN141), EC 2.7.7.41
   CTP + H+ + 1,2-ditetradec-7-enoyl-sn-glycerol 3-phosphate → CDP-1,2-ditetradec-7-enoylglycerol + Diphosphate  (cytosol)
   Genes: CLV96_RS18730

23. Phosphatidylglycerol synthase (n-C14:1) (PGSA141)
   CDP-1,2-ditetradec-7-enoylglycerol + Glycerol 3-phosphate → CMP + H+ + Phosphatidylglycerophosphate (ditetradec-7-enoyl, n-C14:1)  (cytosol)
   Genes: pgsA or CLV96_RS03240

24. Phosphatidylserine syntase (n-C14:1) (PSSA141)
   CDP-1,2-ditetradec-7-enoylglycerol + L-Serine → CMP + H+ + Phosphatidylserine (ditetradec-7-enoyl, n-C14:1)  (cytosol)

25. Phosphatidylserine decarboxylase (n-C14:1) (PSD141)
   H+ + Phosphatidylserine (ditetradec-7-enoyl, n-C14:1) → CO2 + Phosphatidylethanolamine (ditetradec-7-enoyl, n-C14:1)  (cytosol)
   Genes: asd

26. Acylphosphatase (C14:1) (APH141)
   H2O + Tetradecanoyl-phosphate (n-C14:1) → 2 H+ + Phosphate + Tetradecenoate (n-C14:1)  (cytosol)
   Genes: CLV96_RS11815

27. 2-acyl-glycerophospho-glycerol acyltransferase (n-C14:1) (2AGPGAT141)
   2-Acyl-sn-glycero-3-phosphoglycerol (n-C14:1) + ATP + Tetradecenoate (n-C14:1) → AMP + Phosphatidylglycerol (ditetradec-7-enoyl, n-C14:1) + Diphosphate  (cytosol)
   Genes: CLV96_RS14190

28. Acyl-(acyl carrier protein):phosphate acyltransferase (C16:0) (ACPPAT160)
   H+ + Palmitoyl-ACP (n-C16:0ACP) + Phosphate → Acyl carrier protein + Hexadecanoyl-phosphate (n-C16:0)  (cytosol)
   Genes: plsX

29. Acyl-phosphate:glycerol-3-phosphate acyltransferase (C16:0) (APG3PAT160)
   Glycerol 3-phosphate + Hexadecanoyl-phosphate (n-C16:0) → 1-hexadecanoyl-sn-glycerol 3-phosphate + H+ + Phosphate  (cytosol)
   Genes: plsY

30. 1-hexadecanoyl-sn-glycerol 3-phosphate O-acyltransferase (n-C16:0) (AGPAT160), EC 2.3.1.51
   1-hexadecanoyl-sn-glycerol 3-phosphate + Palmitoyl-ACP (n-C16:0ACP) → Acyl carrier protein + 1,2-dihexadecanoyl-sn-glycerol 3-phosphate  (cytosol)
   Genes: WP_004787370.1 or WP_004787670.1

31. CDP-diacylglycerol synthetase (n-C16:0) (DASYN160), EC 2.7.7.41
   CTP + H+ + 1,2-dihexadecanoyl-sn-glycerol 3-phosphate → CDP-1,2-dihexadecanoylglycerol + Diphosphate  (cytosol)
   Genes: CLV96_RS18730

32. Phosphatidylglycerol synthase (n-C16:0) (PGSA160), EC 2.7.8.5
   CDP-1,2-dihexadecanoylglycerol + Glycerol 3-phosphate → CMP + H+ + Phosphatidylglycerophosphate (dihexadecanoyl, n-C16:0)  (cytosol)
   Genes: pgsA or CLV96_RS03240

33. Phosphatidylglycerol phosphate phosphatase (n-C16:0) (PGPP160), EC 3.1.3.27
   H2O + Phosphatidylglycerophosphate (dihexadecanoyl, n-C16:0) → Phosphatidylglycerol (dihexadecanoyl, n-C16:0) + Phosphate  (cytosol)

34. Phosphatidylserine syntase (n-C16:0) (PSSA160), EC 2.7.8.8
   CDP-1,2-dihexadecanoylglycerol + L-Serine → CMP + H+ + Phosphatidylserine (dihexadecanoyl, n-C16:0)  (cytosol)
   Genes: CLV96_RS04485

35. Phosphatidylserine decarboxylase (n-C16:0) (PSD160), EC 4.1.1.65
   H+ + Phosphatidylserine (dihexadecanoyl, n-C16:0) → CO2 + Phosphatidylethanolamine (dihexadecanoyl, n-C16:0)  (cytosol)
   Genes: asd

36. Acylphosphatase (C16:0) (APH160)
   H2O + Hexadecanoyl-phosphate (n-C16:0) → 2 H+ + Hexadecanoate (n-C16:0) + Phosphate  (cytosol)
   Genes: CLV96_RS11815

37. 2-acyl-glycerophospho-ethanolamine acyltransferase (n-C16:0) (2AGPEAT160), EC 2.3.1.40
   2-Acyl-sn-glycero-3-phosphoethanolamine (n-C16:0) + ATP + Hexadecanoate (n-C16:0) → AMP + Phosphatidylethanolamine (dihexadecanoyl, n-C16:0) + Diphosphate  (cytosol)
   Genes: CLV96_RS14190

38. Acyl-(acyl carrier protein):phosphate acyltransferase (C16:1) (ACPPAT161)
   H+ + Cis-hexadec-9-enoyl-[acyl-carrier protein] (n-C16:1) + Phosphate → Acyl carrier protein + Hexadecanoyl-phosphate (n-C16:1)  (cytosol)
   Genes: plsX

39. Acyl-phosphate:glycerol-3-phosphate acyltransferase (C16:1) (APG3PAT161)
   Glycerol 3-phosphate + Hexadecanoyl-phosphate (n-C16:1) → 1-hexadec-9-enoyl-sn-glycerol 3-phosphate + H+ + Phosphate  (cytosol)
   Genes: plsY

40. 1-hexadec-7-enoyl-sn-glycerol 3-phosphate O-acyltransferase (n-C16:1) (AGPAT161), EC 2.3.1.51
   1-hexadec-9-enoyl-sn-glycerol 3-phosphate + Cis-hexadec-9-enoyl-[acyl-carrier protein] (n-C16:1) → Acyl carrier protein + 1,2-dihexadec-9-enoyl-sn-glycerol 3-phosphate  (cytosol)
   Genes: WP_004787370.1 or WP_004787670.1

41. CDP-diacylglycerol synthetase (n-C16:1) (DASYN161), EC 2.7.7.41
   CTP + H+ + 1,2-dihexadec-9-enoyl-sn-glycerol 3-phosphate → CDP-1,2-dihexadec-9-enoylglycerol + Diphosphate  (cytosol)
   Genes: CLV96_RS18730

42. Phosphatidylglycerol synthase (n-C16:1) (PGSA161), EC 2.7.8.5
   CDP-1,2-dihexadec-9-enoylglycerol + Glycerol 3-phosphate → CMP + H+ + Phosphatidylglycerophosphate (dihexadec-9-enoyl, n-C16:1)  (cytosol)
   Genes: pgsA or CLV96_RS03240

43. Phosphatidylglycerol phosphate phosphatase (n-C16:1) (PGPP161), EC 3.1.3.27
   H2O + Phosphatidylglycerophosphate (dihexadec-9-enoyl, n-C16:1) → Phosphatidylglycerol (dihexadec-9-enoyl, n-C16:1) + Phosphate  (cytosol)

44. Phosphatidylserine syntase (n-C16:1) (PSSA161), EC 2.7.8.8
   CDP-1,2-dihexadec-9-enoylglycerol + L-Serine → CMP + H+ + Phosphatidylserine (dihexadec-9-enoyl, n-C16:1)  (cytosol)
   Genes: CLV96_RS04485

45. Phosphatidylserine decarboxylase (n-C16:1) (PSD161), EC 4.1.1.65
   H+ + Phosphatidylserine (dihexadec-9-enoyl, n-C16:1) → CO2 + Phosphatidylethanolamine (dihexadec-9enoyl, n-C16:1)  (cytosol)
   Genes: asd

46. Acylphosphatase (C16:1) (APH161)
   H2O + Hexadecanoyl-phosphate (n-C16:1) → 2 H+ + Hexadecenoate (n-C16:1) + Phosphate  (cytosol)
   Genes: CLV96_RS11815

47. Acyl-(acyl carrier protein):phosphate acyltransferase (C18:0) (ACPPAT180)
   H+ + Octadecanoyl-ACP (n-C18:0ACP) + Phosphate → Acyl carrier protein + Octadecanoyl-phosphate (n-C18:0)  (cytosol)
   Genes: plsX

48. Acyl-phosphate:glycerol-3-phosphate acyltransferase (C18:0) (APG3PAT180)
   Glycerol 3-phosphate + Octadecanoyl-phosphate (n-C18:0) → 1-octadecanoyl-sn-glycerol 3-phosphate + H+ + Phosphate  (cytosol)
   Genes: plsY

49. 1-octadecanoyl-sn-glycerol 3-phosphate O-acyltransferase (n-C18:0) (AGPAT180), EC 2.3.1.51
   1-octadecanoyl-sn-glycerol 3-phosphate + Octadecanoyl-ACP (n-C18:0ACP) → Acyl carrier protein + 1,2-dioctadecanoyl-sn-glycerol 3-phosphate  (cytosol)
   Genes: WP_004787370.1 or WP_004787670.1

50. CDP-diacylglycerol synthetase (n-C18:0) (DASYN180), EC 2.7.7.41
   CTP + H+ + 1,2-dioctadecanoyl-sn-glycerol 3-phosphate → CDP-1,2-dioctadecanoylglycerol + Diphosphate  (cytosol)
   Genes: CLV96_RS18730

51. Phosphatidylglycerol synthase (n-C18:0) (PGSA180), EC 2.7.8.5
   CDP-1,2-dioctadecanoylglycerol + Glycerol 3-phosphate → CMP + H+ + Phosphatidylglycerophosphate (dioctadecanoyl, n-C18:0)  (cytosol)
   Genes: pgsA or CLV96_RS03240

52. Phosphatidylserine syntase (n-C18:0) (PSSA180), EC 2.7.8.8
   CDP-1,2-dioctadecanoylglycerol + L-Serine → CMP + H+ + Phosphatidylserine (dioctadecanoyl, n-C18:0)  (cytosol)
   Genes: CLV96_RS04485

53. Phosphatidylserine decarboxylase (n-C18:0) (PSD180), EC 4.1.1.65
   H+ + Phosphatidylserine (dioctadecanoyl, n-C18:0) → CO2 + Phosphatidylethanolamine (dioctadecanoyl, n-C18:0)  (cytosol)
   Genes: asd

54. Acylphosphatase (C18:0) (APH180)
   H2O + Octadecanoyl-phosphate (n-C18:0) → 2 H+ + Octadecanoate (n-C18:0) + Phosphate  (cytosol)
   Genes: CLV96_RS11815

55. 2-acyl-glycerophospho-ethanolamine acyltransferase (n-C18:0) (2AGPEAT180), EC 2.3.1.40
   2-Acyl-sn-glycero-3-phosphoethanolamine (n-C18:0) + ATP + Octadecanoate (n-C18:0) → AMP + Phosphatidylethanolamine (dioctadecanoyl, n-C18:0) + Diphosphate  (cytosol)
   Genes: CLV96_RS14190

56. 2-acyl-glycerophospho-glycerol acyltransferase (n-C18:0) (2AGPGAT180)
   2-Acyl-sn-glycero-3-phosphoglycerol (n-C18:0) + ATP + Octadecanoate (n-C18:0) → AMP + Phosphatidylglycerol (dioctadecanoyl, n-C18:0) + Diphosphate  (cytosol)
   Genes: CLV96_RS14190

57. Acyl-(acyl carrier protein):phosphate acyltransferase (C18:1) (ACPPAT181)
   H+ + Cis-octadec-11-enoyl-[acyl-carrier protein] (n-C18:1) + Phosphate → Acyl carrier protein + Octadecanoyl-phosphate (n-C18:1)  (cytosol)
   Genes: plsX

58. Acyl-phosphate:glycerol-3-phosphate acyltransferase (C18:1) (APG3PAT181)
   Glycerol 3-phosphate + Octadecanoyl-phosphate (n-C18:1) → 1-octadec-11-enoyl-sn-glycerol 3-phosphate + H+ + Phosphate  (cytosol)
   Genes: plsY

59. 1-octadec-7-enoyl-sn-glycerol 3-phosphate O-acyltransferase (n-C18:1) (AGPAT181), EC 2.3.1.51
   1-octadec-11-enoyl-sn-glycerol 3-phosphate + Cis-octadec-11-enoyl-[acyl-carrier protein] (n-C18:1) → Acyl carrier protein + 1,2-dioctadec-11-enoyl-sn-glycerol 3-phosphate  (cytosol)
   Genes: WP_004787370.1 or WP_004787670.1

60. CDP-diacylglycerol synthetase (n-C18:1) (DASYN181), EC 2.7.7.41
   CTP + H+ + 1,2-dioctadec-11-enoyl-sn-glycerol 3-phosphate → CDP-1,2-dioctadec-11-enoylglycerol + Diphosphate  (cytosol)
   Genes: CLV96_RS18730

61. Phosphatidylglycerol synthase (n-C18:1) (PGSA181), EC 2.7.8.5
   CDP-1,2-dioctadec-11-enoylglycerol + Glycerol 3-phosphate → CMP + H+ + Phosphatidylglycerophosphate (dioctadec-11-enoyl, n-C18:1)  (cytosol)
   Genes: pgsA or CLV96_RS03240

62. Phosphatidylglycerol phosphate phosphatase (n-C18:1) (PGPP181), EC 3.1.3.27
   H2O + Phosphatidylglycerophosphate (dioctadec-11-enoyl, n-C18:1) → Phosphatidylglycerol (dioctadec-11-enoyl, n-C18:1) + Phosphate  (cytosol)

63. Phosphatidylserine syntase (n-C18:1) (PSSA181), EC 2.7.8.8
   CDP-1,2-dioctadec-11-enoylglycerol + L-Serine → CMP + H+ + Phosphatidylserine (dioctadec-11-enoyl, n-C18:1)  (cytosol)
   Genes: CLV96_RS04485

64. Phosphatidylserine decarboxylase (n-C18:1) (PSD181), EC 4.1.1.65
   H+ + Phosphatidylserine (dioctadec-11-enoyl, n-C18:1) → CO2 + Phosphatidylethanolamine (dioctadec-11-enoyl, n-C18:1)  (cytosol)
   Genes: asd

65. Acylphosphatase (C18:1) (APH181)
   H2O + Octadecanoyl-phosphate (n-C18:1) → 2 H+ + Octadecenoate (n-C18:1) + Phosphate  (cytosol)
   Genes: CLV96_RS11815

66. Glycerophosphodiester phosphodiesterase (Glycerophosphoglycerol) (GPDDA4), EC 3.1.4.46
   Glycerophosphoglycerol + H2O → Glycerol + Glycerol 3-phosphate + H+  (cytosol)
   Genes: CLV96_RS11340 or CLV96_RS01780

67. Glycerol-3-phosphate acyltransferase (C12:0) (G3PAT120), EC 2.3.1.15
   Dodecanoyl-ACP (n-C12:0ACP) + Glycerol 3-phosphate → 1-dodecanoyl-sn-glycerol 3-phosphate + Acyl carrier protein  (cytosol)
   Genes: CLV96_RS09865 or (acpP and CLV96_RS09865)

68. Glycerol-3-phosphate acyltransferase (C14:0) (G3PAT140), EC 2.3.1.15
   Glycerol 3-phosphate + Myristoyl-ACP (n-C14:0ACP) → 1-tetradecanoyl-sn-glycerol 3-phosphate + Acyl carrier protein  (cytosol)
   Genes: CLV96_RS09865 or (acpP and CLV96_RS09865)

69. Glycerol-3-phosphate acyltransferase (C14:1) (G3PAT141), EC 2.3.1.15
   Glycerol 3-phosphate + Cis-tetradec-7-enoyl-[acyl-carrier protein] (n-C14:1) → 1-tetradec-7-enoyl-sn-glycerol 3-phosphate + Acyl carrier protein  (cytosol)
   Genes: CLV96_RS09865 or (acpP and CLV96_RS09865)

70. Glycerol-3-phosphate acyltransferase (C16:0) (G3PAT160), EC 2.3.1.15
   Glycerol 3-phosphate + Palmitoyl-ACP (n-C16:0ACP) → 1-hexadecanoyl-sn-glycerol 3-phosphate + Acyl carrier protein  (cytosol)
   Genes: CLV96_RS09865 or (acpP and CLV96_RS09865)

71. Glycerol-3-phosphate acyltransferase (C16:1) (G3PAT161), EC 2.3.1.15
   Glycerol 3-phosphate + Cis-hexadec-9-enoyl-[acyl-carrier protein] (n-C16:1) → 1-hexadec-9-enoyl-sn-glycerol 3-phosphate + Acyl carrier protein  (cytosol)
   Genes: CLV96_RS09865 or (acpP and CLV96_RS09865)

72. Glycerol-3-phosphate acyltransferase (C18:0) (G3PAT180), EC 2.3.1.15
   Glycerol 3-phosphate + Octadecanoyl-ACP (n-C18:0ACP) → 1-octadecanoyl-sn-glycerol 3-phosphate + Acyl carrier protein  (cytosol)
   Genes: CLV96_RS09865 or (acpP and CLV96_RS09865)

73. Glycerol-3-phosphate acyltransferase (C18:1) (G3PAT181), EC 2.3.1.15
   Glycerol 3-phosphate + Cis-octadec-11-enoyl-[acyl-carrier protein] (n-C18:1) → 1-octadec-11-enoyl-sn-glycerol 3-phosphate + Acyl carrier protein  (cytosol)
   Genes: CLV96_RS09865 or (acpP and CLV96_RS09865)

74. Glycerol-3-phosphate dehydrogenase (NAD) (G3PD1), EC 1.1.1.94
   Glycerol 3-phosphate + Nicotinamide adenine dinucleotide ⇌ Dihydroxyacetone phosphate + H+ + Nicotinamide adenine dinucleotide - reduced  (cytosol)
   Genes: CLV96_RS09290 or CLV96_RS14945

75. Glycerol-3-phosphate dehydrogenase (NADP) (G3PD2_1), EC 1.1.1.94
   Dihydroxyacetone phosphate + H+ + Nicotinamide adenine dinucleotide phosphate - reduced → Glycerol 3-phosphate + Nicotinamide adenine dinucleotide phosphate  (cytosol)
   Genes: CLV96_RS01125

76. Glycerol 3 phosphate dehydrogenase  menaquinone 7 (G3PD4)
   Glycerol 3-phosphate + Menaquinone 7 → Dihydroxyacetone phosphate + Menaquinol 7  (cytosol)
   Genes: CLV96_RS07320

77. Lysophospholipase L2 (2-acylglycerophosphoethanolamine, n-C16:0) (LPLIPAL2E160), EC 3.1.1.5
   2-Acyl-sn-glycero-3-phosphoethanolamine (n-C16:0) + H2O → Sn-Glycero-3-phosphoethanolamine + H+ + Hexadecanoate (n-C16:0)  (cytosol)
   Genes: CLV96_RS12600

78. Glycerophosphodiester phosphodiesterase (Glycerophosphoethanolamine) (GPDDA2), EC 3.1.4.46
   Sn-Glycero-3-phosphoethanolamine + H2O → Ethanolamine + Glycerol 3-phosphate + H+  (cytosol)
   Genes: CLV96_RS11340 or CLV96_RS01780

79. Lysophospholipase L2 (2-acylglycerophosphoethanolamine, n-C18:0) (LPLIPAL2E180), EC 3.1.1.5
   2-Acyl-sn-glycero-3-phosphoethanolamine (n-C18:0) + H2O → Sn-Glycero-3-phosphoethanolamine + H+ + Octadecanoate (n-C18:0)  (cytosol)
   Genes: CLV96_RS12600

80. Phosphatidylglycerol phosphate phosphatase (periplasm, n-C14:0) (PGPP120pp), EC 3.1.3.27
   H2O + Phosphatidylglycerophosphate (didodecanoyl, n-C12:0) → Phosphatidylglycerol (didodecanoyl, n-C12:0) + Phosphate  (periplasm)

81. Phospholipase A1 (phosphatidylglycerol, n-C12:0) (periplasm) (PLIPA1G120pp)
   H2O + Phosphatidylglycerol (didodecanoyl, n-C12:0) → 2-Acyl-sn-glycero-3-phosphoglycerol (n-C12:0) + Dodecanoate (n-C12:0) + H+  (periplasm)

82. Phospholipase A2 (phosphatidylglycerol, n-C12:0) (periplasm) (PLIPA2G120pp)
   H2O + Phosphatidylglycerol (didodecanoyl, n-C12:0) → 1-Acyl-sn-glycero-3-phosphoglycerol (n-C12:0) + Dodecanoate (n-C12:0) + H+  (periplasm)

83. Lysophospholipase L1 (2-acylglycerophosphoglycerol, n-C12:0) (periplasm) (LPLIPAL1G120pp)
   1-Acyl-sn-glycero-3-phosphoglycerol (n-C12:0) + H2O → Dodecanoate (n-C12:0) + Glycerophosphoglycerol + H+  (periplasm)
   Genes: WP_004785845.1

84. Phosphatidylglycerol phosphate phosphatase (periplasm, n-C14:0) (PGPP140pp)
   H2O + Phosphatidylglycerophosphate (ditetradecanoyl, n-C14:0) → Phosphatidylglycerol (ditetradecanoyl, n-C14:0) + Phosphate  (periplasm)

85. Phospholipase A1 (phosphatidylglycerol, n-C14:0) (periplasm) (PLIPA1G140pp)
   H2O + Phosphatidylglycerol (ditetradecanoyl, n-C14:0) → 2-Acyl-sn-glycero-3-phosphoglycerol (n-C14:0) + H+ + Tetradecanoate (n-C14:0)  (periplasm)

86. Phospholipase A2 (phosphatidylglycerol, n-C14:0) (periplasm) (PLIPA2G140pp)
   H2O + Phosphatidylglycerol (ditetradecanoyl, n-C14:0) → 1-Acyl-sn-glycero-3-phosphoglycerol (n-C14:0) + H+ + Tetradecanoate (n-C14:0)  (periplasm)

87. Lysophospholipase L1 (2-acylglycerophosphoglycerol, n-C14:0) (periplasm) (LPLIPAL1G140pp)
   1-Acyl-sn-glycero-3-phosphoglycerol (n-C14:0) + H2O → Glycerophosphoglycerol + H+ + Tetradecanoate (n-C14:0)  (periplasm)
   Genes: WP_004785845.1

88. Phosphatidylglycerol phosphate phosphatase (periplasm, n-C14:1) (PGPP141pp)
   H2O + Phosphatidylglycerophosphate (ditetradec-7-enoyl, n-C14:1) → Phosphatidylglycerol (ditetradec-7-enoyl, n-C14:1) + Phosphate  (periplasm)

89. Phospholipase A1 (phosphatidylglycerol, n-C14:1) (periplasm) (PLIPA1G141pp)
   H2O + Phosphatidylglycerol (ditetradec-7-enoyl, n-C14:1) → 2-Acyl-sn-glycero-3-phosphoglycerol (n-C14:1) + H+ + Tetradecenoate (n-C14:1)  (periplasm)

90. Phospholipase A2 (phosphatidylglycerol, n-C14:1) (periplasm) (PLIPA2G141pp)
   H2O + Phosphatidylglycerol (ditetradec-7-enoyl, n-C14:1) → 1-Acyl-sn-glycero-3-phosphoglycerol (n-C14:1) + H+ + Tetradecenoate (n-C14:1)  (periplasm)

91. Lysophospholipase L1 (2-acylglycerophosphoglycerol, n-C14:1) (periplasm) (LPLIPAL1G141pp)
   1-Acyl-sn-glycero-3-phosphoglycerol (n-C14:1) + H2O → Glycerophosphoglycerol + H+ + Tetradecenoate (n-C14:1)  (periplasm)
   Genes: WP_004785845.1

92. Phosphatidylglycerol phosphate phosphatase (periplasm, n-C16:0) (PGPP160pp), EC 3.1.3.27
   H2O + Phosphatidylglycerophosphate (dihexadecanoyl, n-C16:0) → Phosphatidylglycerol (dihexadecanoyl, n-C16:0) + Phosphate  (periplasm)

93. Phospholipase A2 (phosphatidylglycerol, n-C16:0) (periplasm) (PLIPA2G160pp)
   H2O + Phosphatidylglycerol (dihexadecanoyl, n-C16:0) → 1-Acyl-sn-glycero-3-phosphoglycerol (n-C16:0) + H+ + Hexadecanoate (n-C16:0)  (periplasm)

94. Lysophospholipase L1 (2-acylglycerophosphoglycerol, n-C16:0) (periplasm) (LPLIPAL1G160pp)
   1-Acyl-sn-glycero-3-phosphoglycerol (n-C16:0) + H2O → Glycerophosphoglycerol + H+ + Hexadecanoate (n-C16:0)  (periplasm)
   Genes: WP_004785845.1

95. Phosphatidylglycerol phosphate phosphatase (periplasm, n-C16:1) (PGPP161pp), EC 3.1.3.27
   H2O + Phosphatidylglycerophosphate (dihexadec-9-enoyl, n-C16:1) → Phosphatidylglycerol (dihexadec-9-enoyl, n-C16:1) + Phosphate  (periplasm)

96. Phospholipase A2 (phosphatidylglycerol, n-C16:1) (periplasm) (PLIPA2G161pp)
   H2O + Phosphatidylglycerol (dihexadec-9-enoyl, n-C16:1) → 1-Acyl-sn-glycero-3-phosphoglycerol (n-C16:1) + H+ + Hexadecenoate (n-C16:1)  (periplasm)

97. Lysophospholipase L1 (2-acylglycerophosphoglycerol, n-C16:1) (periplasm) (LPLIPAL1G161pp)
   1-Acyl-sn-glycero-3-phosphoglycerol (n-C16:1) + H2O → Glycerophosphoglycerol + H+ + Hexadecenoate (n-C16:1)  (periplasm)
   Genes: WP_004785845.1

98. Phosphatidylglycerol phosphate phosphatase (periplasm, n-C18:0) (PGPP180pp), EC 3.1.3.27
   H2O + Phosphatidylglycerophosphate (dioctadecanoyl, n-C18:0) → Phosphatidylglycerol (dioctadecanoyl, n-C18:0) + Phosphate  (periplasm)

99. Phospholipase A1 (phosphatidylglycerol, n-C18:0) (periplasm) (PLIPA1G180pp)
   H2O + Phosphatidylglycerol (dioctadecanoyl, n-C18:0) → 2-Acyl-sn-glycero-3-phosphoglycerol (n-C18:0) + H+ + Octadecanoate (n-C18:0)  (periplasm)

100. Phospholipase A2 (phosphatidylglycerol, n-C18:0) (periplasm) (PLIPA2G180pp)
   H2O + Phosphatidylglycerol (dioctadecanoyl, n-C18:0) → 1-Acyl-sn-glycero-3-phosphoglycerol (n-C18:0) + H+ + Octadecanoate (n-C18:0)  (periplasm)

101. Lysophospholipase L1 (2-acylglycerophosphoglycerol, n-C18:0) (periplasm) (LPLIPAL1G180pp)
   1-Acyl-sn-glycero-3-phosphoglycerol (n-C18:0) + H2O → Glycerophosphoglycerol + H+ + Octadecanoate (n-C18:0)  (periplasm)
   Genes: WP_004785845.1

102. Phosphatidylglycerol phosphate phosphatase (periplasm, n-C18:1) (PGPP181pp), EC 3.1.3.27
   H2O + Phosphatidylglycerophosphate (dioctadec-11-enoyl, n-C18:1) → Phosphatidylglycerol (dioctadec-11-enoyl, n-C18:1) + Phosphate  (periplasm)

103. Phospholipase A2 (phosphatidylglycerol, n-C18:1) (periplasm) (PLIPA2G181pp)
   H2O + Phosphatidylglycerol (dioctadec-11-enoyl, n-C18:1) → 1-Acyl-sn-glycero-3-phosphoglycerol (n-C18:1) + H+ + Octadecenoate (n-C18:1)  (periplasm)

104. Lysophospholipase L1 (2-acylglycerophosphoglycerol, n-C18:1) (periplasm) (LPLIPAL1G181pp)
   1-Acyl-sn-glycero-3-phosphoglycerol (n-C18:1) + H2O → Glycerophosphoglycerol + H+ + Octadecenoate (n-C18:1)  (periplasm)
   Genes: WP_004785845.1

105. Phospholipase A1 (phosphatidylethanolamine, n-C18:0) (periplasm) (PLIPA1E180pp), EC 3.1.1.32
   H2O + Phosphatidylethanolamine (dioctadecanoyl, n-C18:0) → 2-Acyl-sn-glycero-3-phosphoethanolamine (n-C18:0) + H+ + Octadecanoate (n-C18:0)  (periplasm)

106. Phospholipase A2 (phosphatidate, n-C12:0) (periplasm) (PLIPA2A120pp), EC 3.1.1.4
   H2O + 1,2-didodecanoyl-sn-glycerol 3-phosphate → 1-dodecanoyl-sn-glycerol 3-phosphate + Dodecanoate (n-C12:0) + H+  (periplasm)

107. Lysophospholipase L1 (2-acylglycerophosphotidate, n-C12:0) (periplasm) (LPLIPAL1A120pp), EC 3.1.1.5
   1-dodecanoyl-sn-glycerol 3-phosphate + H2O → Dodecanoate (n-C12:0) + Glycerol 3-phosphate + H+  (periplasm)
   Genes: WP_004785845.1

108. Phospholipase A2 (phosphatidate, n-C14:0) (periplasm) (PLIPA2A140pp), EC 3.1.1.4
   H2O + 1,2-ditetradecanoyl-sn-glycerol 3-phosphate → 1-tetradecanoyl-sn-glycerol 3-phosphate + H+ + Tetradecanoate (n-C14:0)  (periplasm)

109. Lysophospholipase L1 (2-acylglycerophosphotidate, n-C14:0) (periplasm) (LPLIPAL1A140pp), EC 3.1.1.5
   1-tetradecanoyl-sn-glycerol 3-phosphate + H2O → Glycerol 3-phosphate + H+ + Tetradecanoate (n-C14:0)  (periplasm)
   Genes: WP_004785845.1

110. Phospholipase A2 (phosphatidate, n-C14:1) (periplasm) (PLIPA2A141pp), EC 3.1.1.4
   H2O + 1,2-ditetradec-7-enoyl-sn-glycerol 3-phosphate → 1-tetradec-7-enoyl-sn-glycerol 3-phosphate + H+ + Tetradecenoate (n-C14:1)  (periplasm)

111. Lysophospholipase L1 (2-acylglycerophosphotidate, n-C14:1) (periplasm) (LPLIPAL1A141pp), EC 3.1.1.5
   1-tetradec-7-enoyl-sn-glycerol 3-phosphate + H2O → Glycerol 3-phosphate + H+ + Tetradecenoate (n-C14:1)  (periplasm)
   Genes: WP_004785845.1

112. Phospholipase A2 (phosphatidate, n-C16:0) (periplasm) (PLIPA2A160pp), EC 3.1.1.4
   H2O + 1,2-dihexadecanoyl-sn-glycerol 3-phosphate → 1-hexadecanoyl-sn-glycerol 3-phosphate + H+ + Hexadecanoate (n-C16:0)  (periplasm)

113. Lysophospholipase L1 (2-acylglycerophosphotidate, n-C16:0) (periplasm) (LPLIPAL1A160pp), EC 3.1.1.5
   1-hexadecanoyl-sn-glycerol 3-phosphate + H2O → Glycerol 3-phosphate + H+ + Hexadecanoate (n-C16:0)  (periplasm)
   Genes: WP_004785845.1

114. Phospholipase A2 (phosphatidate, n-C16:1) (periplasm) (PLIPA2A161pp)
   H2O + 1,2-dihexadec-9-enoyl-sn-glycerol 3-phosphate → 1-hexadec-9-enoyl-sn-glycerol 3-phosphate + H+ + Hexadecenoate (n-C16:1)  (periplasm)

115. Lysophospholipase L1 (2-acylglycerophosphotidate, n-C16:1) (periplasm) (LPLIPAL1A161pp)
   1-hexadec-9-enoyl-sn-glycerol 3-phosphate + H2O → Glycerol 3-phosphate + H+ + Hexadecenoate (n-C16:1)  (periplasm)
   Genes: WP_004785845.1

116. Phospholipase A2 (phosphatidate, n-C18:0) (periplasm) (PLIPA2A180pp), EC 3.1.1.4
   H2O + 1,2-dioctadecanoyl-sn-glycerol 3-phosphate → 1-octadecanoyl-sn-glycerol 3-phosphate + H+ + Octadecanoate (n-C18:0)  (periplasm)

117. Lysophospholipase L1 (2-acylglycerophosphotidate, n-C18:0) (periplasm) (LPLIPAL1A180pp), EC 3.1.1.5
   1-octadecanoyl-sn-glycerol 3-phosphate + H2O → Glycerol 3-phosphate + H+ + Octadecanoate (n-C18:0)  (periplasm)
   Genes: WP_004785845.1

118. Phospholipase A2 (phosphatidate, n-C18:1) (periplasm) (PLIPA2A181pp)
   H2O + 1,2-dioctadec-11-enoyl-sn-glycerol 3-phosphate → 1-octadec-11-enoyl-sn-glycerol 3-phosphate + H+ + Octadecenoate (n-C18:1)  (periplasm)

119. Lysophospholipase L1 (2-acylglycerophosphotidate, n-C18:1) (periplasm) (LPLIPAL1A181pp)
   1-octadec-11-enoyl-sn-glycerol 3-phosphate + H2O → Glycerol 3-phosphate + H+ + Octadecenoate (n-C18:1)  (periplasm)
   Genes: WP_004785845.1

120. Phospholipase A2 (phosphatidylethanolamine, n-C12:0) (periplasm) (PLIPA2E120pp)
   H2O + Phosphatidylethanolamine (didodecanoyl, n-C12:0) → 1-Acyl-sn-glycero-3-phosphoethanolamine (n-C12:0) + Dodecanoate (n-C12:0) + H+  (periplasm)

121. Lysophospholipase L1 (2-acylglycerophosphoethanolamine, n-C12:0) (periplasm) (LPLIPAL1E120pp)
   1-Acyl-sn-glycero-3-phosphoethanolamine (n-C12:0) + H2O → Dodecanoate (n-C12:0) + Sn-Glycero-3-phosphoethanolamine + H+  (periplasm)
   Genes: WP_004785845.1

122. Phospholipase A2 (phosphatidylethanolamine, n-C14:0) (periplasm) (PLIPA2E140pp)
   H2O + Phosphatidylethanolamine (ditetradecanoyl, n-C14:0) → 1-Acyl-sn-glycero-3-phosphoethanolamine (n-C14:0) + H+ + Tetradecanoate (n-C14:0)  (periplasm)

123. Lysophospholipase L1 (2-acylglycerophosphoethanolamine, n-C14:0) (periplasm) (LPLIPAL1E140pp)
   1-Acyl-sn-glycero-3-phosphoethanolamine (n-C14:0) + H2O → Sn-Glycero-3-phosphoethanolamine + H+ + Tetradecanoate (n-C14:0)  (periplasm)
   Genes: WP_004785845.1

124. Phospholipase A2 (phosphatidylethanolamine, n-C14:1) (periplasm) (PLIPA2E141pp)
   H2O + Phosphatidylethanolamine (ditetradec-7-enoyl, n-C14:1) → 1-Acyl-sn-glycero-3-phosphoethanolamine (n-C14:1) + H+ + Tetradecenoate (n-C14:1)  (periplasm)

125. Lysophospholipase L1 (2-acylglycerophosphoethanolamine, n-C14:1) (periplasm) (LPLIPAL1E141pp)
   1-Acyl-sn-glycero-3-phosphoethanolamine (n-C14:1) + H2O → Sn-Glycero-3-phosphoethanolamine + H+ + Tetradecenoate (n-C14:1)  (periplasm)
   Genes: WP_004785845.1

126. Phospholipase A2 (phosphatidylethanolamine, n-C16:0) (periplasm) (PLIPA2E160pp)
   H2O + Phosphatidylethanolamine (dihexadecanoyl, n-C16:0) → 1-Acyl-sn-glycero-3-phosphoethanolamine (n-C16:0) + H+ + Hexadecanoate (n-C16:0)  (periplasm)

127. Lysophospholipase L1 (2-acylglycerophosphoethanolamine, n-C16:0) (periplasm) (LPLIPAL1E160pp)
   1-Acyl-sn-glycero-3-phosphoethanolamine (n-C16:0) + H2O → Sn-Glycero-3-phosphoethanolamine + H+ + Hexadecanoate (n-C16:0)  (periplasm)
   Genes: WP_004785845.1

128. Phospholipase A2 (phosphatidylethanolamine, n-C16:1) (periplasm) (PLIPA2E161pp)
   H2O + Phosphatidylethanolamine (dihexadec-9enoyl, n-C16:1) → 1-Acyl-sn-glycero-3-phosphoethanolamine (n-C16:1) + H+ + Hexadecenoate (n-C16:1)  (periplasm)

129. Lysophospholipase L1 (2-acylglycerophosphoethanolamine, n-C16:1) (periplasm) (LPLIPAL1E161pp)
   1-Acyl-sn-glycero-3-phosphoethanolamine (n-C16:1) + H2O → Sn-Glycero-3-phosphoethanolamine + H+ + Hexadecenoate (n-C16:1)  (periplasm)
   Genes: WP_004785845.1

130. Phospholipase A2 (phosphatidylethanolamine, n-C18:1) (periplasm) (PLIPA2E181pp)
   H2O + Phosphatidylethanolamine (dioctadec-11-enoyl, n-C18:1) → 1-Acyl-sn-glycero-3-phosphoethanolamine (n-C18:1) + H+ + Octadecenoate (n-C18:1)  (periplasm)

131. Lysophospholipase L1 (2-acylglycerophosphoethanolamine, n-C18:1) (periplasm) (LPLIPAL1E181pp)
   1-Acyl-sn-glycero-3-phosphoethanolamine (n-C18:1) + H2O → Sn-Glycero-3-phosphoethanolamine + H+ + Octadecenoate (n-C18:1)  (periplasm)
   Genes: WP_004785845.1